acetyl-CoA biosynthesis III (from citrate)

Organism: Quercus suber
Source: CorkoakCyc enzyme list, placed on PMN pathways by enzyme name (computationally predicted pathway/genome database)

Steps:
1. citrate + coenzyme A + ATP => oxaloacetate + acetyl-CoA + phosphate + ADP (EC 2.3.3.8; ATP-CITRATE-PRO-S--LYASE-RXN)
   enzyme: ATP-citrate synthase, encoded by LOC112041210, LOC112041211, LOC111995327, LOC111995328, LOC112028718, LOC112028923, LOC112028925, LOC112033998, LOC111988996

Genes (9): LOC112041210, LOC112041211, LOC111995327, LOC111995328, LOC112028718, LOC112028923, LOC112028925, LOC112033998, LOC111988996

Identifier: PWY-5172
Pathway class: Acetyl-CoA Biosynthesis
Part of: superpathway of acetyl-CoA biosynthesis
Evidence in the reference record: computational

Summary (from the reference record of this pathway):
Acetyl-CoA is a central metabolite that plays important roles in many aspects of metabolism. In plants, like in animals, mitochondrial acetyl-CoA feeds into the TCA cycle for the generation of energy and reducing power. In the plastid, acetyl-CoA serves as a substrate for de novo fatty acid biosynthesis. In the plant cell cytosol, acetyl-CoA, its derivative malonyl-CoA to be precise, is a precursor for the synthesis of very long chain fatty acids and many secondary metabolites including flavonoids and terpenoids. The distinct pools of acetyl-CoA are generated via different biosynthetic routes in plants. The mitochondrial and plastid acetyl-CoA pools are derived from pyruvate by pyruvate dehydrogenase complex (see pathway pyruvate decarboxylation to acetyl CoA), whereas, the cytosolic pool is derived from citrate and ATP, catalyzed by ATP-citrate lyase. Besides plants, the pathway for acetyl-CoA biosynthesis from cirate, illustrated here, also occurs in vertebrates. In vertebrates, de novo fatty acid biosynthesis and cholesterol genesis are cytosolic processes. The acetyl-CoA synthesized from citrate in the cytosol feeds into these processes.
